Coenzyme metabolism > chlorophyll metabolism > chlorophyll biosynthesis > chlorophyll synthase (CHLG)
Solanum lycopersicum, MapMan bin assignment (PLAZA 5.0)

Identifier: 7.13.1.5
Parent bin: Coenzyme metabolism > chlorophyll metabolism > chlorophyll biosynthesis

Genes assigned to this bin (1):
- LOC101246752 (chlorophyll synthase, chloroplastic)
